D-ribose degradation in Actinoplanes lutulentus

Class: Carbohydrate metabolism. Proteins placed by automatic annotation (unreviewed entries).

Sub-pathway: D-ribose 5-phosphate from beta-D-ribopyranose
Step 2 of 2: ribokinase (EC 2.7.1.15). Genes: rbsK (B0I29_125115, A0A327YYZ3)
  D-ribose + ATP = D-ribose 5-phosphate + ADP + H(+) [RHEA:13697]
